MapMan bin: Photosynthesis > photophosphorylation > photosystem II > photosynthetic acclimation > non-photochemical quenching (NPQ) > qE/qZ-type quenching
Species: Chenopodium quinoa
Database: MapMan bin assignment (MapMan store resource 546)
Identifier: 1.1.1.5.3.1
Parent bin: Photosynthesis > photophosphorylation > photosystem II > photosynthetic acclimation > non-photochemical quenching (NPQ)
Child terms with annotated genes: Photosynthesis > photophosphorylation > photosystem II > photosynthetic acclimation > non-photochemical quenching (NPQ) > qE/qZ-type quenching > pH-sensor protein (PsbS) (2); Photosynthesis > photophosphorylation > photosystem II > photosynthetic acclimation > non-photochemical quenching (NPQ) > qE/qZ-type quenching > xanthophyll cycle (4); Photosynthesis > photophosphorylation > photosystem II > photosynthetic acclimation > non-photochemical quenching (NPQ) > qE/qZ-type quenching > regulatory protein (FLAP1) (2); Photosynthesis > photophosphorylation > photosystem II > photosynthetic acclimation > non-photochemical quenching (NPQ) > qE/qZ-type quenching > regulatory protein (DLDG1) (2); Photosynthesis > photophosphorylation > photosystem II > photosynthetic acclimation > non-photochemical quenching (NPQ) > qE/qZ-type quenching > regulatory protein (YCF10) (1); Photosynthesis > photophosphorylation > photosystem II > photosynthetic acclimation > non-photochemical quenching (NPQ) > qE/qZ-type quenching > regulatory protein (NPQ6) (2); Photosynthesis > photophosphorylation > photosystem II > photosynthetic acclimation > non-photochemical quenching (NPQ) > qE/qZ-type quenching > regulatory protein (NPQ7) (2)

Photosynthesis > photophosphorylation > photosystem II > photosynthetic acclimation > non-photochemical quenching (NPQ) > qE/qZ-type quenching > pH-sensor protein (PsbS) (2):
- aur62014337-ra
- aur62019079-ra

Photosynthesis > photophosphorylation > photosystem II > photosynthetic acclimation > non-photochemical quenching (NPQ) > qE/qZ-type quenching > xanthophyll cycle (4):
aur62000660-ra, aur62001926-ra, aur62005294-ra, aur62003884-ra

Photosynthesis > photophosphorylation > photosystem II > photosynthetic acclimation > non-photochemical quenching (NPQ) > qE/qZ-type quenching > regulatory protein (FLAP1) (2):
aur62000974-ra, aur62004992-ra

Photosynthesis > photophosphorylation > photosystem II > photosynthetic acclimation > non-photochemical quenching (NPQ) > qE/qZ-type quenching > regulatory protein (DLDG1) (2):
- aur62015437-ra
- aur62002224-ra

Photosynthesis > photophosphorylation > photosystem II > photosynthetic acclimation > non-photochemical quenching (NPQ) > qE/qZ-type quenching > regulatory protein (YCF10) (1):
yp_009380142.1

Photosynthesis > photophosphorylation > photosystem II > photosynthetic acclimation > non-photochemical quenching (NPQ) > qE/qZ-type quenching > regulatory protein (NPQ6) (2):
aur62016042-ra, aur62021248-ra

Photosynthesis > photophosphorylation > photosystem II > photosynthetic acclimation > non-photochemical quenching (NPQ) > qE/qZ-type quenching > regulatory protein (NPQ7) (2):
- aur62019862-ra
- aur62010863-ra
